Organism: Trametes cinnabarina. Proteins placed by automatic annotation (unreviewed entries).

Other members. Genes: BN946_scf184945.g42 (A0A060SKQ7)

Pathway: L-phenylalanine degradation (amino-acid degradation) in Trametes cinnabarina.
